Pathway: Glycosaminoglycan degradation - Drosophila sechellia
KEGG pathway dse00531
Organism: Drosophila sechellia (Eukaryotes > Animals > Insects > Diptera)
Derived from the reference map by orthology, which does not show that the pathway is active here.
Class: Metabolism > Glycan biosynthesis and metabolism

[Heparan sulfate degradation (module M00078, partly present)]
(1) Heparan sulfate <=> (GlcA)2 (GlcN)1 (GlcNAc)1 (LIdoA)1 (S)4. Reaction R07811. No gene is listed for this step.
(2) (GlcA)2 (GlcN)1 (GlcNAc)1 (LIdoA)1 (S)4 => (GlcA)2 (GlcN)1 (GlcNAc)1 (LIdoA)1 (S)3. G13034 + H2O <=> G13035 + Sulfate (R07812, EC 3.1.6.13). Catalysed by iduronate 2-sulfatase: Ids (6610634).
(3) (GlcA)2 (GlcN)1 (GlcNAc)1 (LIdoA)1 (S)3 => (GlcA)2 (GlcN)1 (GlcNAc)1 (S)3. G13035 + H2O <=> G13036 + L-Iduronic acid (R07813, EC 3.2.1.76). Catalysed by L-iduronidase: Idua (6612122).
(4) (GlcA)2 (GlcN)1 (GlcNAc)1 (S)3 => (GlcA)2 (GlcN)1 (GlcNAc)1 (S)2. G13036 + H2O <=> G13037 + Sulfate (R07814, EC 3.10.1.1). Catalysed by N-sulfoglucosamine sulfohydrolase: Sgsh (6613707).
(5) (GlcA)2 (GlcN)1 (GlcNAc)1 (S)2 => (GlcA)2 (GlcNAc)2 (S)2. Acetyl-CoA + G13037 <=> CoA + G13038 (R07815, EC 2.3.1.78). Catalysed by heparan-alpha-glucosaminide N-acetyltransferase: Hgsnat (6612452).
(6) (GlcA)2 (GlcNAc)2 (S)2 => (GlcA)2 (GlcNAc)1 (S)2. G13038 + H2O <=> G13039 + N-Acetyl-D-glucosamine (R07816, EC 3.2.1.50). Catalysed by alpha-N-acetylglucosaminidase: Naglu (6611689).
(7) (GlcA)2 (GlcNAc)1 (S)2 => (GlcA)2 (GlcNAc)1 (S)1. Reaction R07817. No gene is listed for this step.
(8) (GlcA)2 (GlcNAc)1 (S)1 => (GlcA)1 (GlcNAc)1 (S)1. G13040 + H2O <=> G09660 + D-Glucuronate (R07818, EC 3.2.1.31). Catalysed by beta-glucuronidase: 6609892, betaGlu (6619528).
(9) (GlcA)1 (GlcNAc)1 (S)1 => (GlcA)1 (GlcNAc)1. G09660 + H2O <=> G02632 + Sulfate (R07819, EC 3.1.6.14). Catalysed by N-acetylglucosamine-6-sulfatase: 6608992.

[Keratan sulfate degradation (module M00079, partly present)]
(1) Keratan sulfate => (Gal)2 (GlcNAc)2 (S)3. Reaction R07805. No gene is listed for this step.
(2) (Gal)2 (GlcNAc)2 (S)3 => (Gal)2 (GlcNAc)2 (S)2. Reaction R07806. No gene is listed for this step.
(3) (Gal)2 (GlcNAc)2 (S)2 => (Gal)1 (GlcNAc)2 (S)2. G01977 + H2O <=> G13073 + D-Galactose (R07807, EC 3.2.1.23). Catalysed by beta-galactosidase: Ect3 (6606741), Gal (6613560).
(4) (Gal)1 (GlcNAc)2 (S)2 => (Gal)1 (GlcNAc)2 (S)1. G13073 + H2O <=> G13074 + Sulfate (R07808, EC 3.1.6.14). Catalysed by N-acetylglucosamine-6-sulfatase: 6608992.
(5) (Gal)1 (GlcNAc)2 (S)1 => (Gal)1 (GlcNAc)1 (S)1. G13074 + H2O <=> G01391 + N-Acetyl-D-glucosamine (R07809, EC 3.2.1.52). Catalysed by hexosaminidase: Hexo1 (6610763), Hexo2 (6619847).
- Alternative to steps 4-5: (Gal)1 (GlcNAc)2 (S)2 => (Gal)1 (GlcNAc)1 (S)1. G13073 + H2O <=> G01391 + N-Acetyl-D-glucosamine 6-sulfate (R07810, EC 3.2.1.52). Catalysed by hexosaminidase: Hexo1, Hexo2.

[Dermatan sulfate degradation (module M00076, partly present)]
(1) Dermatan sulfate => (GalNAc)2 (GlcA)1 (LIdoA)1 (S)3. Reaction R07820. No gene is listed for this step.
(2) (GalNAc)2 (GlcA)1 (LIdoA)1 (S)3 => (GalNAc)2 (GlcA)1 (LIdoA)1 (S)2. G13041 + H2O <=> G13042 + Sulfate (R07821, EC 3.1.6.13). Catalysed by iduronate 2-sulfatase: Ids.
(3) (GalNAc)2 (GlcA)1 (LIdoA)1 (S)2 => (GalNAc)2 (GlcA)1 (S)2. G13042 + H2O <=> G12336 + L-Iduronic acid (R07822, EC 3.2.1.76). Catalysed by L-iduronidase: Idua.
(4) (GalNAc)2 (GlcA)1 (S)2 => (GalNAc)2 (GlcA)1 (S)1. G12336 + H2O <=> G13043 + Sulfate (R07823, EC 3.1.6.12). Catalysed by arylsulfatase B: 6606148.
(5) (GalNAc)2 (GlcA)1 (S)1 => DWA-2. Reaction R07824. No gene is listed for this step.

[Further reactions]
- (GlcA)2 (GlcNAc)2 => (GlcA)1 (GlcNAc)2. G00526 + H2O <=> G00711 + D-Glucuronate (R10830, EC 3.2.1.31). Catalysed by beta-glucuronidase: 6609892, betaGlu.

[Compounds on the reference map, across all species]
Dermatan sulfate; Keratan sulfate; Chondroitin 4-sulfate; Heparan sulfate; (GlcA)2 (GlcNAc)2; (GlcA)1 (GlcNAc)2; DWA-2; (Gal)1 (GlcNAc)1 (S)1; (Gal)2 (GlcNAc)2 (S)3; (Gal)2 (GlcNAc)2 (S)2; (GlcA)1 (GlcNAc)1; (GlcA)1 (GlcNAc)1 (S)1; (GlcA)1 (GlcNAc)1; Hyaluronic acid; (GalNAc)2 (GlcA)1 (S)2; (GlcA)2 (GlcN)1 (GlcNAc)1 (LIdoA)1 (S)4; (GlcA)2 (GlcN)1 (GlcNAc)1 (LIdoA)1 (S)3; (GlcA)2 (GlcN)1 (GlcNAc)1 (S)3; (GlcA)2 (GlcN)1 (GlcNAc)1 (S)2; (GlcA)2 (GlcNAc)2 (S)2; (GlcA)2 (GlcNAc)1 (S)2; (GlcA)2 (GlcNAc)1 (S)1; (GalNAc)2 (GlcA)1 (LIdoA)1 (S)3; (GalNAc)2 (GlcA)1 (LIdoA)1 (S)2; (GalNAc)2 (GlcA)1 (S)1; (Gal)1 (GlcNAc)2 (S)2; (Gal)1 (GlcNAc)2 (S)1

[Related pathways]
- Glycosaminoglycan biosynthesis - chondroitin sulfate / dermatan sulfate; Glycosaminoglycan biosynthesis - heparan sulfate / heparin
